Pathway: Lysine degradation - Streptomyces sirii
KEGG pathway ssir00310
Organism: Streptomyces sirii (Prokaryotes > Bacteria > Actinomycetota > Streptomyces)
Genes are placed on KEGG's reference pathway by orthology. The organism may not use every step.
Only part of this genome's gene assignments is listed here.
Class: Metabolism > Amino acid metabolism

Reactions:
- 5-Aminopentanoate <=> 5-Oxopentanoate. 5-Aminopentanoate + 2-Oxoglutarate <=> 5-Oxopentanoate + L-Glutamate (R02274, EC 2.6.1.48). Catalysed by 4-aminobutyrate aminotransferase / (S)-3-amino-2-methylpropionate transaminase / 5-aminovalerate transaminase: gabT (WAB15_29415).
- (S)-2-Hydroxyglutarate => 2-Oxoglutarate. (S)-2-Hydroxyglutarate + Quinone <=> 2-Oxoglutarate + Hydroquinone (R12217, EC 1.1.5.13). Catalysed by (S)-2-hydroxyglutarate dehydrogenase: lhgO (WAB15_19440).
- Glutaryl-CoA => Crotonoyl-CoA. Glutaryl-CoA + Electron-transferring flavoprotein <=> Crotonoyl-CoA + Reduced electron-transferring flavoprotein + CO2 (R02488, EC 1.3.8.6). Catalysed by glutaryl-CoA dehydrogenase: WAB15_34185.
- Enzyme N6-(dihydrolipoyl)lysine => Enzyme N6-(lipoyl)lysine. Enzyme N6-(dihydrolipoyl)lysine + NAD+ <=> Enzyme N6-(lipoyl)lysine + NADH + H+ (R07618, EC 1.8.1.4). Catalysed by dihydrolipoyl dehydrogenase: lpdA (WAB15_12225), lpdA (WAB15_31555), lpdA (WAB15_32825).
- 4-Trimethylammoniobutanal => 4-Trimethylammoniobutanoate. 4-Trimethylammoniobutanal + NAD+ + H2O <=> 4-Trimethylammoniobutanoate + NADH + H+ (R03283, EC 1.2.1.3). Catalysed by aldehyde dehydrogenase (NAD+): WAB15_13045, WAB15_23375, WAB15_25950.
